One subsystem of EMBL GEMs Agrococcus lahaulensis DSM 17612, a genome-scale metabolic model of Agrococcus lahaulensis DSM 17612: 97 reactions and 38 genes.
The model file names no subsystems; reactions are grouped by the subsystem or pathway that their identifiers have in BiGG, VMH, KEGG or MetaCyc, so a group may be only a fragment of its pathway.

reaction | equation | compartment | EC | gene rule | PMID
1,2 diacylglycerol transport via flipping (periplasm to cytoplasm, n-C14:1) | 1,2-Diacyl-sn-glycerol (ditetradec-7-enoyl, n-C14:1) [periplasm] -> 1,2-Diacyl-sn-glycerol (ditetradec-7-enoyl, n-C14:1) [cytosol] | several | - | - | -
2-Acyl-sn-glycero-3-phosphatidate (n-C14:1) transporter via facilitated diffusion (periplasm) | 2-tetradec-7-enoyl-sn-glycerol 3-phosphate [periplasm] -> 2-tetradec-7-enoyl-sn-glycerol 3-phosphate [cytosol] | several | - | - | -
2-Acyl-sn-glycero-3-phosphatidate (n-C16:1) transporter via facilitated diffusion (periplasm) | 2-hexadec-9-enoyl-sn-glycerol 3-phosphate [periplasm] -> 2-hexadec-9-enoyl-sn-glycerol 3-phosphate [cytosol] | several | - | - | -
2-Acyl-sn-glycero-3-phosphoethanolamine (n-C12:0) transporter via facilitated diffusion (periplasm) | 2-Acyl-sn-glycero-3-phosphoethanolamine (n-C12:0) [periplasm] -> 2-Acyl-sn-glycero-3-phosphoethanolamine (n-C12:0) [cytosol] | several | - | - | -
2-Acyl-sn-glycero-3-phosphoethanolamine (n-C14:0) transporter via facilitated diffusion (periplasm) | 2-Acyl-sn-glycero-3-phosphoethanolamine (n-C14:0) [periplasm] -> 2-Acyl-sn-glycero-3-phosphoethanolamine (n-C14:0) [cytosol] | several | - | - | -
2-Acyl-sn-glycero-3-phosphoethanolamine (n-C14:1) transporter via facilitated diffusion (periplasm) | 2-Acyl-sn-glycero-3-phosphoethanolamine (n-C14:1) [periplasm] -> 2-Acyl-sn-glycero-3-phosphoethanolamine (n-C14:1) [cytosol] | several | - | - | -
2-Acyl-sn-glycero-3-phosphoethanolamine (n-C16:0) transporter via facilitated diffusion (periplasm) | 2-Acyl-sn-glycero-3-phosphoethanolamine (n-C16:0) [periplasm] -> 2-Acyl-sn-glycero-3-phosphoethanolamine (n-C16:0) [cytosol] | several | - | - | -
2-Acyl-sn-glycero-3-phosphoethanolamine (n-C16:1) transporter via facilitated diffusion (periplasm) | 2-Acyl-sn-glycero-3-phosphoethanolamine (n-C16:1) [periplasm] -> 2-Acyl-sn-glycero-3-phosphoethanolamine (n-C16:1) [cytosol] | several | - | - | -
2-Acyl-sn-glycero-3-phosphoethanolamine (n-C18:0) transporter via facilitated diffusion (periplasm) | 2-Acyl-sn-glycero-3-phosphoethanolamine (n-C18:0) [periplasm] -> 2-Acyl-sn-glycero-3-phosphoethanolamine (n-C18:0) [cytosol] | several | - | - | -
2-Acyl-sn-glycero-3-phosphoethanolamine (n-C18:1) transporter via facilitated diffusion (periplasm) | 2-Acyl-sn-glycero-3-phosphoethanolamine (n-C18:1) [periplasm] -> 2-Acyl-sn-glycero-3-phosphoethanolamine (n-C18:1) [cytosol] | several | - | - | -
2-Acyl-sn-glycero-3-phosphoglycerol (n-C14:0) transporter via facilitated diffusion (periplasm) | 2-Acyl-sn-glycero-3-phosphoglycerol (n-C14:0) [periplasm] -> 2-Acyl-sn-glycero-3-phosphoglycerol (n-C14:0) [cytosol] | several | - | - | -
2-Acyl-sn-glycero-3-phosphoglycerol (n-C14:1) transporter via facilitated diffusion (periplasm) | 2-Acyl-sn-glycero-3-phosphoglycerol (n-C14:1) [periplasm] -> 2-Acyl-sn-glycero-3-phosphoglycerol (n-C14:1) [cytosol] | several | - | - | -
2-Acyl-sn-glycero-3-phosphoglycerol (n-C16:1) transporter via facilitated diffusion (periplasm) | 2-Acyl-sn-glycero-3-phosphoglycerol (n-C16:1) [periplasm] -> 2-Acyl-sn-glycero-3-phosphoglycerol (n-C16:1) [cytosol] | several | - | - | -
2-Acyl-sn-glycero-3-phosphoglycerol (n-C18:0) transporter via facilitated diffusion (periplasm) | 2-Acyl-sn-glycero-3-phosphoglycerol (n-C18:0) [periplasm] -> 2-Acyl-sn-glycero-3-phosphoglycerol (n-C18:0) [cytosol] | several | - | - | -
2-Acyl-sn-glycero-3-phosphoglycerol (n-C18:1) transporter via facilitated diffusion (periplasm) | 2-Acyl-sn-glycero-3-phosphoglycerol (n-C18:1) [periplasm] -> 2-Acyl-sn-glycero-3-phosphoglycerol (n-C18:1) [cytosol] | several | - | - | -
4 hydroxyphenylacetate transport in via proton symport periplasm | H+ [periplasm] + 4-Hydroxyphenylacetate [periplasm] -> H+ [cytosol] + 4-Hydroxyphenylacetate [cytosol] | several | - | WP_051222740.1 | -
Acetoacetate transport via proton symport  (periplasm) | Acetoacetate [periplasm] + H+ [periplasm] <-> Acetoacetate [cytosol] + H+ [cytosol] | several | - | WP_026372727.1 | -
Na+/Acetate symport (periplasm) | Acetate [periplasm] + Sodium [periplasm] <-> Acetate [cytosol] + Sodium [cytosol] | several | - | WP_035253579.1 | -
Adenine transport via proton symport (reversible) (periplasm) | Adenine [periplasm] + H+ [periplasm] <-> Adenine [cytosol] + H+ [cytosol] | several | - | WP_026373449.1 | -
L-arabinose transport via proton antiport (periplasm) | L-Arabinose [cytosol] + H+ [periplasm] -> H+ [cytosol] + L-Arabinose [periplasm] | several | - | WP_035254771.1 or WP_035255008.1 | -
Arsenite transporter via sodium antiport (periplasm) | Arsenite [cytosol] + Sodium [periplasm] -> Sodium [cytosol] + Arsenite [periplasm] | several | - | WP_026374375.1 | -
L-aspartate transport in via proton symport (periplasm) | L-Aspartate [periplasm] + H+ [periplasm] -> L-Aspartate [cytosol] + H+ [cytosol] | several | - | WP_026372891.1 | -
Butyrate transport via proton symport, reversible (periplasm) | Butyrate (n-C4:0) [periplasm] + H+ [periplasm] <-> Butyrate (n-C4:0) [cytosol] + H+ [cytosol] | several | - | WP_026372727.1 | -
Calcium transport via ABC system (periplasm) | ATP [cytosol] + H2O [cytosol] + Calcium [periplasm] -> ADP [cytosol] + Calcium [cytosol] + H+ [cytosol] + Phosphate [cytosol] | several | 3.6.3.8 | WP_084155333.1 | -
Catechol transport via diffusion   periplasm | Catechol [periplasm] <-> Catechol [cytosol] | several | - | - | -
L-Cysteinylglycine (Cys-Gly) transport via ABC system (periplasm) | ATP [cytosol] + H2O [cytosol] + Cys-Gly [periplasm] -> ADP [cytosol] + Cys-Gly [cytosol] + H+ [cytosol] + Phosphate [cytosol] | several | - | - | -
D-carnitine outward transport (H+ antiport) | D-Carnitine [periplasm] + H+ [periplasm] <-> D-Carnitine [cytosol] + H+ [cytosol] | several | - | WP_084154978.1 | -
L-carnitine outward transport (H+ antiport) | L-Carnitine [periplasm] + H+ [periplasm] <-> L-Carnitine [cytosol] + H+ [cytosol] | several | - | WP_084154978.1 | -
Crotonobetaine transport via ABC system (periplasm) | ATP [cytosol] + H2O [cytosol] + Crotonobetaine [periplasm] -> ADP [cytosol] + Crotonobetaine [cytosol] + H+ [cytosol] + Phosphate [cytosol] | several | - | - | -
Cronobetaine outward transport (H+ antiport) | Crotonobetaine [periplasm] + H+ [periplasm] <-> Crotonobetaine [cytosol] + H+ [cytosol] | several | - | WP_084154978.1 | -
D-arabinose transport via proton antiport (periplasm) | H+ [periplasm] + D Arabinose [cytosol] -> H+ [cytosol] + D Arabinose [periplasm] | several | - | WP_035254771.1 or WP_035255008.1 or WP_084155012.1 | -
Formaldehyde transport via diffusion (periplasm) | Formaldehyde [periplasm] <-> Formaldehyde [cytosol] | several | - | none (spontaneous) | -
Iron (III) transport via ABC system (GTP) (periplasm) | GTP [cytosol] + H2O [cytosol] + Fe3+ [periplasm] -> Fe3+ [cytosol] + GDP [cytosol] + H+ [cytosol] + Phosphate [cytosol] | several | - | WP_026373497.1 | -
D-galactose transport in via proton symport (periplasm) | D-Galactose [periplasm] + H+ [periplasm] -> D-Galactose [cytosol] + H+ [cytosol] | several | - | WP_084155182.1 | -
D-gluconate transport via proton symport, reversible (periplasm) | D-Gluconate [periplasm] + H+ [periplasm] <-> D-Gluconate [cytosol] + H+ [cytosol] | several | - | WP_026373567.1 or WP_035253711.1 | -
D-glucose transport in via proton symport (periplasm) | D-Glucose [periplasm] + H+ [periplasm] -> D-Glucose [cytosol] + H+ [cytosol] | several | - | WP_084155182.1 | -
L-glutamate transport via proton symport, reversible (periplasm) | L-Glutamate [periplasm] + H+ [periplasm] <-> L-Glutamate [cytosol] + H+ [cytosol] | several | - | WP_026372891.1 | -
Glycine betaine transport via proton symport (periplasm) | Glycine betaine [periplasm] + H+ [periplasm] -> Glycine betaine [cytosol] + H+ [cytosol] | several | - | WP_084154978.1 | -
Sn-Glycerol 3-phosphate transport via ABC system (periplasm) | ATP [cytosol] + H2O [cytosol] + Glycerol 3-phosphate [periplasm] -> ADP [cytosol] + Glycerol 3-phosphate [cytosol] + H+ [cytosol] + Phosphate [cytosol] | several | 3.6.3.20 | - | -
Glycolate transport via proton symport, reversible (periplasm) | Glycolate [periplasm] + H+ [periplasm] <-> Glycolate [cytosol] + H+ [cytosol] | several | - | - | -
Glycolate transport via sodium symport (periplasm) | Glycolate [periplasm] + Sodium [periplasm] -> Glycolate [cytosol] + Sodium [cytosol] | several | - | WP_035253579.1 | -
Glycerol transport via channel (periplasm) | Glycerol [cytosol] <-> Glycerol [periplasm] | several | - | none (spontaneous) | -
Guanine transport in via proton symport (periplasm) | Guanine [periplasm] + H+ [periplasm] -> Guanine [cytosol] + H+ [cytosol] | several | - | WP_026373449.1 | -
H2O transport via diffusion (periplasm) | H2O [periplasm] <-> H2O [cytosol] | several | - | none (spontaneous) | -
Hexanoate transport via proton symport, reversible (periplasm) | H+ [periplasm] + Hexanoate (n-C6:0) [periplasm] <-> H+ [cytosol] + Hexanoate (n-C6:0) [cytosol] | several | - | WP_026372727.1 | -
L-histidine transport via ABC system (periplasm) | ATP [cytosol] + H2O [cytosol] + L-Histidine [periplasm] -> ADP [cytosol] + H+ [cytosol] + L-Histidine [cytosol] + Phosphate [cytosol] | several | 3.6.3.21 | (WP_026373098.1 and WP_026373099.1) or (WP_026374243.1 and WP_026374244.1 and WP_051223395.1 and WP_084155313.1 and WP_084155314.1) | -
L-histidine reversible transport via proton symport (periplasm) | H+ [periplasm] + L-Histidine [periplasm] <-> H+ [cytosol] + L-Histidine [cytosol] | several | - | - | -
Hypoxanthine transport in via proton symport (periplasm) | H+ [periplasm] + Hypoxanthine [periplasm] -> H+ [cytosol] + Hypoxanthine [cytosol] | several | - | WP_026373449.1 | -
Hypoxanthine transport (periplasm) | Hypoxanthine [periplasm] <-> Hypoxanthine [cytosol] | several | - | - | -
ICITt kt | H+ [periplasm] + Isocitrate [periplasm] <-> H+ [cytosol] + Isocitrate [cytosol] | several | - | WP_026373942.1 | -
Lactose transport via proton aniport (periplasm) | Lactose [cytosol] + H+ [periplasm] -> H+ [cytosol] + Lactose [periplasm] | several | - | WP_035254771.1 or WP_035255008.1 | -
L-leucine transport via ABC system (periplasm) | ATP [cytosol] + H2O [cytosol] + L-Leucine [periplasm] -> ADP [cytosol] + H+ [cytosol] + L-Leucine [cytosol] + Phosphate [cytosol] | several | - | WP_026374243.1 and WP_026374244.1 and WP_051223395.1 and WP_084155313.1 and WP_084155314.1 | -
Manganese (Mn+2) transport in via proton symport (periplasm) | H+ [periplasm] + Mn2+ [periplasm] -> H+ [cytosol] + Mn2+ [cytosol] | several | - | WP_026373854.1 or (WP_026373412.1 and WP_026373413.1 and WP_084155158.1) | -
Phosphatidate transport via ABC system (n-C12:0, periplasm) | ATP [cytosol] + H2O [cytosol] + 1,2-didodecanoyl-sn-glycerol 3-phosphate [cytosol] -> ADP [cytosol] + H+ [cytosol] + Phosphate [cytosol] + 1,2-didodecanoyl-sn-glycerol 3-phosphate [periplasm] | several | - | WP_051222970.1 | -
Phosphatidate transport via ABC system (n-C14:0, periplasm) | ATP [cytosol] + H2O [cytosol] + 1,2-ditetradecanoyl-sn-glycerol 3-phosphate [cytosol] -> ADP [cytosol] + H+ [cytosol] + Phosphate [cytosol] + 1,2-ditetradecanoyl-sn-glycerol 3-phosphate [periplasm] | several | - | WP_051222970.1 | -
Phosphatidate transport via ABC system (n-C14:1, periplasm) | ATP [cytosol] + H2O [cytosol] + 1,2-ditetradec-7-enoyl-sn-glycerol 3-phosphate [cytosol] -> ADP [cytosol] + H+ [cytosol] + Phosphate [cytosol] + 1,2-ditetradec-7-enoyl-sn-glycerol 3-phosphate [periplasm] | several | - | WP_051222970.1 | -
Phosphatidate transport via ABC system (n-C16:0, periplasm) | ATP [cytosol] + H2O [cytosol] + 1,2-dihexadecanoyl-sn-glycerol 3-phosphate [cytosol] -> ADP [cytosol] + H+ [cytosol] + Phosphate [cytosol] + 1,2-dihexadecanoyl-sn-glycerol 3-phosphate [periplasm] | several | - | WP_051222970.1 | -
Phosphatidate transport via ABC system (n-C16:1, periplasm) | ATP [cytosol] + H2O [cytosol] + 1,2-dihexadec-9-enoyl-sn-glycerol 3-phosphate [cytosol] -> ADP [cytosol] + H+ [cytosol] + Phosphate [cytosol] + 1,2-dihexadec-9-enoyl-sn-glycerol 3-phosphate [periplasm] | several | - | WP_051222970.1 | -
Phosphatidate transport via ABC system (n-C18:1, periplasm) | ATP [cytosol] + H2O [cytosol] + 1,2-dioctadec-11-enoyl-sn-glycerol 3-phosphate [cytosol] -> ADP [cytosol] + H+ [cytosol] + Phosphate [cytosol] + 1,2-dioctadec-11-enoyl-sn-glycerol 3-phosphate [periplasm] | several | - | WP_051222970.1 | -
Phenylacetic acid transport via sodium symport MSF | Sodium [periplasm] + Phenylacetic acid [periplasm] <-> Sodium [cytosol] + Phenylacetic acid [cytosol] | several | - | - | -
Phosphatidylethanolamine transport via ABC system (n-C12:0, periplasm) | ATP [cytosol] + H2O [cytosol] + Phosphatidylethanolamine (didodecanoyl, n-C12:0) [cytosol] -> ADP [cytosol] + H+ [cytosol] + Phosphate [cytosol] + Phosphatidylethanolamine (didodecanoyl, n-C12:0) [periplasm] | several | - | WP_051222970.1 or WP_084155044.1 | -
Phosphatidylethanolamine transport via ABC system (n-C14:0, periplasm) | ATP [cytosol] + H2O [cytosol] + Phosphatidylethanolamine (ditetradecanoyl, n-C14:0) [cytosol] -> ADP [cytosol] + H+ [cytosol] + Phosphate [cytosol] + Phosphatidylethanolamine (ditetradecanoyl, n-C14:0) [periplasm] | several | - | WP_051222970.1 | -
Phosphatidylethanolamine transport via ABC system (n-C14:1, periplasm) | ATP [cytosol] + H2O [cytosol] + Phosphatidylethanolamine (ditetradec-7-enoyl, n-C14:1) [cytosol] -> ADP [cytosol] + H+ [cytosol] + Phosphate [cytosol] + Phosphatidylethanolamine (ditetradec-7-enoyl, n-C14:1) [periplasm] | several | - | WP_051222970.1 | -
Phosphatidylethanolamine transport via ABC system (n-C16:0, periplasm) | ATP [cytosol] + H2O [cytosol] + Phosphatidylethanolamine (dihexadecanoyl, n-C16:0) [cytosol] -> ADP [cytosol] + H+ [cytosol] + Phosphate [cytosol] + Phosphatidylethanolamine (dihexadecanoyl, n-C16:0) [periplasm] | several | - | WP_051222970.1 or WP_084155044.1 | -
Phosphatidylethanolamine transport via ABC system (n-C16:1, periplasm) | ATP [cytosol] + H2O [cytosol] + Phosphatidylethanolamine (dihexadec-9enoyl, n-C16:1) [cytosol] -> ADP [cytosol] + H+ [cytosol] + Phosphate [cytosol] + Phosphatidylethanolamine (dihexadec-9enoyl, n-C16:1) [periplasm] | several | - | WP_051222970.1 or WP_084155044.1 | -
Phosphatidylethanolamine transport via ABC system (n-C18:0, periplasm) | ATP [cytosol] + H2O [cytosol] + Phosphatidylethanolamine (dioctadecanoyl, n-C18:0) [cytosol] -> ADP [cytosol] + H+ [cytosol] + Phosphate [cytosol] + Phosphatidylethanolamine (dioctadecanoyl, n-C18:0) [periplasm] | several | - | WP_051222970.1 or WP_084155044.1 | -
Phosphatidylethanolamine transport via ABC system (n-C18:1, periplasm) | ATP [cytosol] + H2O [cytosol] + Phosphatidylethanolamine (dioctadec-11-enoyl, n-C18:1) [cytosol] -> ADP [cytosol] + H+ [cytosol] + Phosphate [cytosol] + Phosphatidylethanolamine (dioctadec-11-enoyl, n-C18:1) [periplasm] | several | - | WP_051222970.1 or WP_084155044.1 | -
Phosphatidylglycerol transport via ABC system (n-C12:0, periplasm) | ATP [cytosol] + H2O [cytosol] + Phosphatidylglycerol (didodecanoyl, n-C12:0) [cytosol] -> ADP [cytosol] + H+ [cytosol] + Phosphate [cytosol] + Phosphatidylglycerol (didodecanoyl, n-C12:0) [periplasm] | several | - | WP_051222970.1 | -
Phosphatidylglycerol transport via ABC system (n-C14:0, periplasm) | ATP [cytosol] + H2O [cytosol] + Phosphatidylglycerol (ditetradecanoyl, n-C14:0) [cytosol] -> ADP [cytosol] + H+ [cytosol] + Phosphate [cytosol] + Phosphatidylglycerol (ditetradecanoyl, n-C14:0) [periplasm] | several | - | WP_051222970.1 | -
Phosphatidylglycerol transport via ABC system (n-C14:1, periplasm) | ATP [cytosol] + H2O [cytosol] + Phosphatidylglycerol (ditetradec-7-enoyl, n-C14:1) [cytosol] -> ADP [cytosol] + H+ [cytosol] + Phosphate [cytosol] + Phosphatidylglycerol (ditetradec-7-enoyl, n-C14:1) [periplasm] | several | - | WP_051222970.1 | -
Phosphatidylglycerol transport via ABC system (n-C16:0, periplasm) | ATP [cytosol] + H2O [cytosol] + Phosphatidylglycerol (dihexadecanoyl, n-C16:0) [cytosol] -> ADP [cytosol] + H+ [cytosol] + Phosphate [cytosol] + Phosphatidylglycerol (dihexadecanoyl, n-C16:0) [periplasm] | several | - | WP_051222970.1 | -
Phosphatidylglycerol transport via ABC system (n-C16:1, periplasm) | ATP [cytosol] + H2O [cytosol] + Phosphatidylglycerol (dihexadec-9-enoyl, n-C16:1) [cytosol] -> ADP [cytosol] + H+ [cytosol] + Phosphate [cytosol] + Phosphatidylglycerol (dihexadec-9-enoyl, n-C16:1) [periplasm] | several | - | WP_051222970.1 | -
Phosphatidylglycerol transport via ABC system (n-C18:0, periplasm) | ATP [cytosol] + H2O [cytosol] + Phosphatidylglycerol (dioctadecanoyl, n-C18:0) [cytosol] -> ADP [cytosol] + H+ [cytosol] + Phosphate [cytosol] + Phosphatidylglycerol (dioctadecanoyl, n-C18:0) [periplasm] | several | - | WP_051222970.1 | -
Phosphatidylglycerol transport via ABC system (n-C18:1, periplasm) | ATP [cytosol] + H2O [cytosol] + Phosphatidylglycerol (dioctadec-11-enoyl, n-C18:1) [cytosol] -> ADP [cytosol] + H+ [cytosol] + Phosphate [cytosol] + Phosphatidylglycerol (dioctadec-11-enoyl, n-C18:1) [periplasm] | several | - | WP_051222970.1 | -
Protoheme transport via ABC system (periplasm) | ATP [cytosol] + H2O [cytosol] + Protoheme [cytosol] -> ADP [cytosol] + H+ [cytosol] + Phosphate [cytosol] + Protoheme [periplasm] | several | 3.6.3.41 | - | -
L-proline transport via ABC system (periplasm) | ATP [cytosol] + H2O [cytosol] + L-Proline [periplasm] -> ADP [cytosol] + H+ [cytosol] + Phosphate [cytosol] + L-Proline [cytosol] | several | - | WP_026374243.1 and WP_026374244.1 and WP_051223395.1 and WP_084155313.1 and WP_084155314.1 | -
L-proline reversible transport via proton symport (periplasm) | H+ [periplasm] + L-Proline [periplasm] <-> H+ [cytosol] + L-Proline [cytosol] | several | - | WP_084154978.1 | -
Putrescine transport in via proton symport | H+ [periplasm] + Putrescine [periplasm] -> H+ [cytosol] + Putrescine [cytosol] | several | - | WP_051223122.1 | -
D-ribose transport via ABC system (periplasm) | ATP [cytosol] + H2O [cytosol] + D-Ribose [periplasm] -> ADP [cytosol] + H+ [cytosol] + Phosphate [cytosol] + D-Ribose [cytosol] | several | 3.6.3.17 | WP_026373042.1 | -
Salmochelin S4 transport via ABC system periplasm | ATP [cytosol] + H2O [cytosol] + Salmochelin-S4 [cytosol] -> ADP [cytosol] + H+ [cytosol] + Phosphate [cytosol] + Salmochelin-S4 [periplasm] | several | - | WP_026374274.1 | -
Shikimate transport in via proton symport (periplasm) | H+ [periplasm] + Shikimate [periplasm] -> H+ [cytosol] + Shikimate [cytosol] | several | - | WP_084154926.1 | -
L-threonine efflux transport via proton antiport (periplasm) | L-Threonine [cytosol] + H+ [periplasm] -> H+ [cytosol] + L-Threonine [periplasm] | several | - | WP_035253768.1 | -
Uracil transport in via proton symport (periplasm) | H+ [periplasm] + Uracil [periplasm] -> H+ [cytosol] + Uracil [cytosol] | several | - | WP_026373165.1 | -
L-arginine transport via ABC system (periplasm) | ATP [cytosol] + H2O [cytosol] + L-Arginine [periplasm] -> ADP [cytosol] + L-Arginine [cytosol] + H+ [cytosol] + Phosphate [cytosol] | several | 3.6.3.21 | WP_026373098.1 and WP_026373099.1 | -
L-arginine transport out via proton antiport (cytoplasm to periplasm) | L-Arginine [cytosol] + H+ [periplasm] -> H+ [cytosol] + L-Arginine [periplasm] | several | - | WP_026373438.1 | -
Arsenate reversible transport via symport (periplasm) | H+ [periplasm] + Arsenate [periplasm] <-> Arsenate [cytosol] + H+ [cytosol] | several | - | - | -
Arsenate transporter via sodium antiport (periplasm) | Arsenate [cytosol] + Sodium [periplasm] -> Sodium [cytosol] + Arsenate [periplasm] | several | - | WP_026374375.1 | -
Citrate transport out via proton antiport (periplasm) | Citrate [cytosol] + H+ [periplasm] -> H+ [cytosol] + Citrate [periplasm] | several | - | - | -
CITt kt | Citrate [periplasm] + H+ [periplasm] -> Citrate [cytosol] + H+ [cytosol] | several | - | WP_026373942.1 | -
L-cysteine uptake via ABC system (periplasm) | ATP [cytosol] + H2O [cytosol] + L-Cysteine [periplasm] -> ADP [cytosol] + L-Cysteine [cytosol] + H+ [cytosol] + Phosphate [cytosol] | several | 3.6.3.21 | - | -
L-cysteine export via facilitated transport | L-Cysteine [cytosol] -> L-Cysteine [periplasm] | several | - | WP_035254644.1 | -
Iron (II) transport via ABC system (GTP) (periplasm) | GTP [cytosol] + H2O [cytosol] + Fe2+ [periplasm] -> Fe2+ [cytosol] + GDP [cytosol] + H+ [cytosol] + Phosphate [cytosol] | several | - | WP_026373497.1 | -
Iron(II) transport out via antiport (periplasm) | Fe2+ [cytosol] + H+ [periplasm] + Potassium [periplasm] -> H+ [cytosol] + Potassium [cytosol] + Fe2+ [periplasm] | several | - | - | -
L-lysine transport via ABC system (periplasm) | ATP [cytosol] + H2O [cytosol] + L-Lysine [periplasm] -> ADP [cytosol] + H+ [cytosol] + L-Lysine [cytosol] + Phosphate [cytosol] | several | 3.6.3.21 | WP_026373098.1 and WP_026373099.1 | -
L-lysine transport out via proton antiport (cytoplasm to periplasm) | L-Lysine [cytosol] + H+ [periplasm] -> H+ [cytosol] + L-Lysine [periplasm] | several | - | WP_026372903.1 or WP_026373438.1 | -
Melibiose transport in via symport (periplasm) | H+ [periplasm] + Melibiose [periplasm] -> H+ [cytosol] + Melibiose [cytosol] | several | - | - | -
Melibiose transport in via antiport (periplasm) | Melibiose [cytosol] + H+ [periplasm] -> H+ [cytosol] + Melibiose [periplasm] | several | - | WP_035254771.1 or WP_035255008.1 | -

Genes: WP_051222740.1, WP_026372727.1, WP_035253579.1, WP_026373449.1, WP_035254771.1, WP_035255008.1, WP_026373098.1, WP_026373099.1, WP_026373438.1, WP_026374375.1, WP_026372891.1, WP_084155333.1, WP_026373942.1, WP_084154978.1, WP_035254644.1, WP_084155012.1, WP_026373497.1, WP_084155182.1, WP_026373567.1, WP_035253711.1, WP_026374243.1, WP_026374244.1, WP_051223395.1, WP_084155313.1, WP_084155314.1, WP_026372903.1, WP_026373854.1, WP_026373412.1, WP_026373413.1, WP_084155158.1, WP_051222970.1, WP_084155044.1, WP_051223122.1, WP_026373042.1, WP_026374274.1, WP_084154926.1, WP_035253768.1, WP_026373165.1

Subsystem: Transport, Inner Membrane